One subsystem of EMBL GEMs Fructobacillus ficulneus JCM 12225, a genome-scale metabolic model of Fructobacillus ficulneus JCM 12225: 53 reactions and 31 genes.
The model file names no subsystems; reactions are grouped by the subsystem or pathway that their identifiers have in BiGG, VMH, KEGG or MetaCyc, so a group may be only a fragment of its pathway.

1. 4-amino-4-deoxychorismate synthase, EC 2.6.1.85
   Chorismate + L-Glutamine => 4-amino-4-deoxychorismate + L-Glutamate  (cytosol)
   Genes: WP_061992939.1 and WP_061992940.1

2. 4-aminobenzoate synthase, EC 4.1.3.38
   4-amino-4-deoxychorismate => 4-Aminobenzoate + H+ + Pyruvate  (cytosol)

3. Dihydrofolate synthase, EC 6.3.2.17
   ATP + Dihydropteroate + L-Glutamate => ADP + 7,8-Dihydrofolate + H+ + Phosphate  (cytosol)
   Genes: WP_061993160.1

4. Dihydrofolate reductase, EC 1.5.1.3
   7,8-Dihydrofolate + H+ + NADPH <=> NADP+ + 5,6,7,8-Tetrahydrofolate  (cytosol)
   Genes: WP_061993709.1

5. S-adenosylmethione:2-demthylmenaquinole methyltransferase (menaquinone 8), EC 2.1.1.163
   2-Demethylmenaquinol 8 + S-Adenosyl-L-methionine => S-Adenosyl-L-homocysteine + H+ + Menaquinol 8  (cytosol)

6. Glutathione oxidoreductase, EC 1.8.1.7
   Oxidized glutathione + H+ + NADPH <=> 2 Reduced glutathione + NADP+  (cytosol)
   Genes: WP_061992691.1 or WP_061993014.1 or WP_061993094.1

7. GTP cyclohydrolase I, EC 3.5.4.16
   GTP + H2O => 2-Amino-4-hydroxy-6-(erythro-1,2,3-trihydroxypropyl)dihydropteridine triphosphate + Formate + H+  (cytosol)

8. Dihydroneopterin triphosphate pyrophosphatase, EC 3.6.1.67
   2-Amino-4-hydroxy-6-(erythro-1,2,3-trihydroxypropyl)dihydropteridine triphosphate + H2O => Dihydroneopterin monophosphate + H+ + Diphosphate  (cytosol)
   Genes: WP_061992953.1 or WP_061993808.1

9. Dihydroneopterin monophosphate dephosphorylase, EC 3.6.1.-
   Dihydroneopterin monophosphate + H2O => Dihydroneopterin + Phosphate  (cytosol)

10. GTP diphosphokinase, EC 2.7.6.5
   ATP + GTP => AMP + Guanosine 3'-diphosphate 5'-triphosphate + H+  (cytosol)
   Genes: WP_061993119.1

11. Guanosine 3'-diphosphate 5'-triphosphate 3'-diphosphatase, EC 3.1.7.2
   Guanosine 3'-diphosphate 5'-triphosphate + H2O => GTP + Diphosphate  (cytosol)

12. Hydroxyethylthiazole kinase, EC 2.7.1.50
   4-Methyl-5-(2-hydroxyethyl)-thiazole + ATP => 4-Methyl-5-(2-phosphoethyl)-thiazole + ADP + H+  (cytosol)
   Genes: WP_061993591.1

13. Thiamine-phosphate diphosphorylase, EC 2.5.1.3
   2-Methyl-4-amino-5-hydroxymethylpyrimidine diphosphate + 4-Methyl-5-(2-phosphoethyl)-thiazole + H+ => Diphosphate + Thiamin monophosphate  (cytosol)
   Genes: WP_061993589.1 or WP_061993590.1

14. Thiamine-phosphate kinase, EC 2.7.4.16
   ATP + Thiamin monophosphate => ADP + Thiamine diphosphate  (cytosol)

15. Acidphosphatase, EC 3.1.3.2
   2 H2O + Thiamine diphosphate => H+ + 2 Phosphate + Thiamin  (cytosol)

16. Hydroxymethylpyrimidine kinase (ATP), EC 2.7.1.49
   4-Amino-5-hydroxymethyl-2-methylpyrimidine + ATP => 4-Amino-2-methyl-5-phosphomethylpyrimidine + ADP + H+  (cytosol)
   Genes: WP_061993589.1 or WP_061993713.1

17. Phosphomethylpyrimidine kinase, EC 2.7.4.7
   4-Amino-2-methyl-5-phosphomethylpyrimidine + ATP => 2-Methyl-4-amino-5-hydroxymethylpyrimidine diphosphate + ADP  (cytosol)
   Genes: WP_061993589.1 or WP_061993713.1

18. 2-Methyl-4-amino-5-hydroxymethylpyrimidine diphosphatase
   2-Methyl-4-amino-5-hydroxymethylpyrimidine diphosphate + H2O => 4-Amino-2-methyl-5-phosphomethylpyrimidine + H+ + Phosphate  (cytosol)
   Genes: WP_061992856.1

19. Isopentenyl-diphosphate D-isomerase, EC 5.3.3.2
   Isopentenyl diphosphate <=> Dimethylallyl diphosphate  (cytosol)
   Genes: WP_083989334.1

20. Dimethylallyltranstransferase, EC 2.5.1.1
   Dimethylallyl diphosphate + Isopentenyl diphosphate => Geranyl diphosphate + Diphosphate  (cytosol)
   Genes: WP_061993101.1

21. Geranyltranstransferase, EC 2.5.1.10
   Geranyl diphosphate + Isopentenyl diphosphate => Farnesyl diphosphate + Diphosphate  (cytosol)
   Genes: WP_061993101.1

22. Octaprenyl pyrophosphate synthase, EC 2.5.1.90
   Farnesyl diphosphate + 5 Isopentenyl diphosphate => All-trans-Octaprenyl diphosphate + 5 Diphosphate  (cytosol)

23. 1,4-dihydroxy-2-naphthoate octaprenyltransferase
   1,4-Dihydroxy-2-naphthoate + All-trans-Octaprenyl diphosphate => 2-Demethylmenaquinone 8 + CO2 + H+ + Diphosphate  (cytosol)

24. Undecaprenyl diphosphate synthase, EC 2.5.1, 2.5.1.31, 2.5.1.
   Farnesyl diphosphate + 8 Isopentenyl diphosphate => 8 Diphosphate + Undecaprenyl diphosphate  (cytosol)

25. 3-methyl-2-oxobutanoate hydroxymethyltransferase, EC 2.1.2.11
   3-Methyl-2-oxobutanoate + H2O + 5,10-Methylenetetrahydrofolate => 2-Dehydropantoate + 5,6,7,8-Tetrahydrofolate  (cytosol)

26. 2-dehydropantoate 2-reductase, EC 1.1.1.169
   2-Dehydropantoate + H+ + NADPH => NADP+ + (R)-Pantoate  (cytosol)
   Genes: WP_061992601.1

27. Pantothenate synthase, EC 6.3.2.1
   Beta-Alanine + ATP + (R)-Pantoate => AMP + H+ + (R)-Pantothenate + Diphosphate  (cytosol)

28. Pantothenate kinase, EC 2.7.1.33
   ATP + (R)-Pantothenate => D-4'-Phosphopantothenate + ADP + H+  (cytosol)
   Genes: WP_061992587.1

29. Phosphopantothenate-cysteine ligase, EC 6.3.2.5
   D-4'-Phosphopantothenate + CTP + L-Cysteine => N-((R)-4-Phosphopantothenoyl)-L-cysteine + CMP + H+ + Diphosphate  (cytosol)
   Genes: WP_061993757.1

30. Phosphopantothenoylcysteine decarboxylase, EC 4.1.1.36
   N-((R)-4-Phosphopantothenoyl)-L-cysteine + H+ => CO2 + Pantetheine 4'-phosphate  (cytosol)
   Genes: WP_061993757.1

31. Pantetheine-phosphate adenylyltransferase, EC 2.7.7.3
   ATP + H+ + Pantetheine 4'-phosphate => Dephospho-CoA + Diphosphate  (cytosol)
   Genes: WP_061993109.1

32. Dephospho-CoA kinase, EC 2.7.1.24
   ATP + Dephospho-CoA => ADP + CoA + H+  (cytosol)
   Genes: WP_061993026.1

33. NAD diphosphatase, EC 3.6.1.9
   H2O + NAD+ => AMP + 2 H+ + NMN  (cytosol)
   Genes: WP_061993075.1

34. Nicotinamide-nucleotide adenylyltransferase, EC 2.7.7.18
   ATP + H+ + NMN => NAD+ + Diphosphate  (cytosol)
   Genes: WP_061993423.1

35. NAD kinase, EC 2.7.1.23
   ATP + NAD+ => ADP + H+ + NADP+  (cytosol)
   Genes: WP_061993120.1

36. NADP phosphatase, EC 3.1.3.-
   H2O + NADP+ => NAD+ + Phosphate  (cytosol)

37. NAD synthase (nh3), EC 6.3.1.5
   ATP + Deamino-NAD+ + Ammonium => AMP + H+ + NAD+ + Diphosphate  (cytosol)
   Genes: WP_061992993.1

38. Naphthoate synthase, EC 4.1.3.36
   O-Succinylbenzoyl-CoA => CoA + 1,4-Dihydroxy-2-naphthoate  (cytosol)

39. Riboflavin kinase, EC 2.7.1.26
   ATP + Riboflavin => ADP + FMN + H+  (cytosol)
   Genes: WP_061993546.1

40. FMN adenylyltransferase, EC 2.7.7.2
   ATP + FMN + H+ => FAD + Diphosphate  (cytosol)
   Genes: WP_061993546.1

41. FMN reductase, EC 1.5.1.42
   FMN + H+ + NADH => Reduced FMN + NAD+  (cytosol)
   Genes: WP_061992668.1

42. FMN reductase, EC 1.5.1.39
   FMN + H+ + NADPH => Reduced FMN + NADP+  (cytosol)
   Genes: WP_061992668.1

43. Ribosylnicotinamide kinase, EC 2.7.1.22
   ATP + N Ribosylnicotinamide C11H15N2O5 => ADP + H+ + NMN  (cytosol)
   Genes: WP_061993423.1 or WP_083989181.1

44. D-alanine transaminase
   D-Alanine + Pyridoxal 5'-phosphate => Pyridoxamine 5'-phosphate + Pyruvate  (cytosol)
   Genes: WP_061993694.1

45. Hypothetical enyme, EC 3.1.3.74
   H2O + Pyridoxamine 5'-phosphate => Phosphate + Pyridoxamine  (cytosol)
   Genes: WP_061992912.1

46. Pyridoxamine 5'-phosphate oxidase, EC 1.4.3.5
   H2O + O2 + Pyridoxamine 5'-phosphate => Hydrogen peroxide + Ammonium + Pyridoxal 5'-phosphate  (cytosol)

47. Alanine transaminase
   L-Alanine + Pyridoxal 5'-phosphate => Pyridoxamine 5'-phosphate + Pyruvate  (cytosol)
   Genes: WP_061993694.1

48. Pyridoxal 5-phosphate phosphatase, EC 3.1.3.74
   H2O + Pyridoxal 5'-phosphate => Phosphate + Pyridoxal  (cytosol)
   Genes: WP_061992856.1 or WP_061992912.1

49. Pyridoxal kinase, EC 2.7.1.35
   ATP + Pyridoxal => ADP + H+ + Pyridoxal 5'-phosphate  (cytosol)

50. Iron-sulfur cluster damage (peroxide, spontaneous)
   2 [4Fe-4S] iron-sulfur cluster + 2 H+ + Hydrogen peroxide => 2 [3Fe-4S] damaged iron-sulfur cluster + 2 Fe3+ + 2 H2O  (cytosol)
   Genes: none (spontaneous)

51. Iron-sulfur cluster repair
   [3Fe-4S] damaged iron-sulfur cluster + Fe2+ => [4Fe-4S] iron-sulfur cluster  (cytosol)

52. Pyridoxine 5-phosphate phosphatase, EC 3.1.3.74
   H2O + Pyridoxine 5'-phosphate => Phosphate + Pyridoxine  (cytosol)
   Genes: WP_061992856.1 or WP_061992912.1

53. Pyridoxine kinase, EC 2.7.1.35
   ATP + Pyridoxine => ADP + H+ + Pyridoxine 5'-phosphate  (cytosol)

Subsystem: Cofactor and Prosthetic Group Biosynthesis